Methionine Metabolism in Mycobacterium goodii X7B
Subsystem of EMBL GEMs Mycobacterium goodii X7B, a genome-scale metabolic model of Mycobacterium goodii X7B. It holds 22 reactions and 16 genes.
The model file names no subsystems; reactions are grouped by the subsystem or pathway that their identifiers have in BiGG, VMH, KEGG or MetaCyc, so a group may be only a fragment of its pathway.

1. Homoserine O trans acetylase, EC 2.3.1.31
   Acetyl-CoA + L-Homoserine ⇌ Coenzyme A + O Acetyl L homoserine  (cytosol)
   Genes: WP_049743892.1 or WP_049744246.1 or WP_049749152.1

2. O acetylhomoserine  thiol  lyase, EC 2.5.1.49
   Hydrogen sulfide + O Acetyl L homoserine → Acetate + H+ + L-Homocysteine  (cytosol)
   Genes: WP_049743890.1 or WP_049744246.1

3. Adenosylhomocysteinase, EC 3.3.1.1
   S-Adenosyl-L-homocysteine + H2O ⇌ Adenosine + L-Homocysteine  (cytosol)
   Genes: WP_049747849.1

4. Cystathionine beta synthase, EC 4.2.1.22
   L-Homocysteine + L-Serine → L-Cystathionine + H2O  (cytosol)
   Genes: WP_049745289.1

5. Cystathionine g lyase, EC 4.4.1.1
   L-Cystathionine + H2O → 2-Oxobutanoate + L-Cysteine + Ammonium  (cytosol)
   Genes: WP_049743890.1 or WP_049747493.1

6. Metb1, EC 2.5.1.48
   L-Cysteine + O Acetyl L homoserine → Acetate + L-Cystathionine + H+  (cytosol)
   Genes: WP_049743890.1

7. Cystathionine b-lyase, EC 4.4.1.8
   L-Cystathionine + H2O → L-Homocysteine + Ammonium + Pyruvate  (cytosol)
   Genes: WP_049748013.1

8. Homocysteine S-methyltransferase, EC 2.1.1.10
   S-Adenosyl-L-methionine + L-Homocysteine → S-Adenosyl-L-homocysteine + H+ + L-Methionine  (cytosol)
   Genes: WP_049748415.1

9. S-adenosylhomocysteine nucleosidase, EC 3.2.2.9
   S-Adenosyl-L-homocysteine + H2O → Adenine + S-Ribosyl-L-homocysteine  (cytosol)
   Genes: WP_049747939.1

10. Cytosine 5 methyltransferase, EC 2.1.1.37
   S-Adenosyl-L-methionine + Cytosine ⇌ S-Adenosyl-L-homocysteine + H+ + 5-Methylcytosine  (cytosol)

11. Methionine adenosyltransferase, EC 2.5.1.6
   ATP + H2O + L-Methionine → S-Adenosyl-L-methionine + Phosphate + Diphosphate  (cytosol)

12. Methionine g lyase, EC 4.4.1.11
   H2O + L-Methionine → 2-Oxobutanoate + Ammonium + Methanethiol  (cytosol)
   Genes: WP_049743890.1 or WP_049747493.1

13. Methionine oxidation (spontaneous)
   Hydrogen peroxide + L-Methionine → H2O + L-Methionine Sulfoxide  (cytosol)
   Genes: none (spontaneous)

14. L-methionine-S-oxide reductase, EC 1.8.4.14
   L-Methionine Sulfoxide + Reduced thioredoxin → H2O + L-Methionine + Oxidized thioredoxin  (cytosol)
   Genes: WP_049743701.1

15. Methionine oxidation 2 (spontaneous)
   Hydrogen peroxide + L-Methionine → H2O + L-methionine-R-sulfoxide  (cytosol)
   Genes: none (spontaneous)

16. L-methionine-R-sulfoxide reductase, EC 1.8.4.14
   L-methionine-R-sulfoxide + Reduced thioredoxin → H2O + L-Methionine + Oxidized thioredoxin  (cytosol)
   Genes: WP_049747153.1

17. Methionine synthase, EC 2.1.1.13
   5-Methyltetrahydrofolate + L-Homocysteine → H+ + L-Methionine + 5,6,7,8-Tetrahydrofolate  (cytosol)
   Genes: WP_049748877.1 or WP_083452750.1

18. METS, EC 2.1.1.13
   5-Methyltetrahydrofolate + L-Homocysteine → L-Methionine + 5,6,7,8-Tetrahydrofolate  (cytosol)
   Genes: WP_049748877.1

19. O-succinylhomoserine lyase (L-cysteine), EC 2.5.1.48
   L-Cysteine + O-Succinyl-L-homoserine → L-Cystathionine + H+ + Succinate  (cytosol)
   Genes: WP_049743890.1 or WP_049744246.1 or WP_049747493.1 or (WP_049743183.1 and WP_049745292.1)

20. Homoserine O-succinyltransferase, EC 2.3.1.46
   L-Homoserine + Succinyl-CoA → Coenzyme A + O-Succinyl-L-homoserine  (cytosol)

21. O-succinylhomoserine lyase (H2S), EC 2.5.1.48
   Hydrogen sulfide + O-Succinyl-L-homoserine → H+ + L-Homocysteine + Succinate  (cytosol)
   Genes: WP_049743890.1 or WP_049744246.1 or WP_049747493.1

22. O succinylhomoserine lyase  elimination   reversible, EC 4.2.99.9
   H2O + O-Succinyl-L-homoserine → 2-Oxobutanoate + H+ + Ammonium + Succinate  (cytosol)
   Genes: WP_049743890.1 or WP_049747493.1 or (WP_049743183.1 and WP_049745292.1)

Genes: WP_049747849.1, WP_049747939.1, WP_049743890.1, WP_049744246.1, WP_049747493.1, WP_049748013.1, WP_049745289.1, WP_049748415.1, WP_049743892.1, WP_049749152.1, WP_049748877.1, WP_083452750.1, WP_049743701.1, WP_049747153.1, WP_049743183.1, WP_049745292.1